# Protein degradation > peptide tagging > Related-to-Ubiquitin (RUB/NEDD8)-anchor modification (neddylation) > RUB ubiquitin-fold protein

Organism: Arabidopsis thaliana
Source: MapMan bin assignment (Mercator4 X4, Ensembl Plants 39)

Genes assigned to this bin (1):
- UBQ7 (ubiquitin 7)

Identifier: 19.4.3.1
Parent bin: Protein degradation > peptide tagging > Related-to-Ubiquitin (RUB/NEDD8)-anchor modification (neddylation)
